Pathway: Base excision repair - Brugia malayi (filaria)
KEGG pathway bmy03410
Organism: Brugia malayi (filaria) (Eukaryotes > Animals > other Ecdysozoa > Nematodes)
The steps and any description are KEGG's general ones. This genome's genes are matched to them by orthology.
Class: Genetic Information Processing > Replication and repair

Base excision repair (BER) is the predominant DNA damage repair pathway for the processing of small base lesions, derived from oxidation and alkylation damages. BER is normally defined as DNA repair initiated by lesion-specific DNA glycosylases and completed by either of the two sub-pathways: short-patch BER where only one nucleotide is replaced and long-patch BER where 2-13 nucleotides are replaced. Each sub-pathway of BER relies on the formation of protein complexes that assemble at the site of the DNA lesion and facilitate repair in a coordinated fashion. This process of complex formation appears to provide an increase in specificity and efficiency to the BER pathway, thereby facilitating the maintenance of genome integrity by preventing the accumulation of highly toxic repair intermediates.

## Genes
- Bm13796 (BM_BM13796): DNA polymerase delta catalytic subunit, putative [K02327; EC 2.7.7.7]
- Bma-rfc-4 (BM_BM13798): replication factor C, 37kDa subunit, putative [K10755]
- Bma-rfc-2 (BM_BM13799): Activator 1 40 kDa subunit, putative [K10755]
- Bma-rfc-3 (BM_BM13932): Activator 1 38 kDa subunit (Replication factor C 38 kDa subunit), putative [K10756]
- Bma-crn-1 (BM_BM13951): Flap endonuclease-1, putative [K04799; EC 3.1.-.-]
- Bm13974 (BM_BM13974): pold2-prov protein, putative [K02328]
- Bma-pole-2.1 (BM_BM14683): pole2 protein, putative [K02325; EC 2.7.7.7]
- Bm16889 (BM_BM16889): Uncharacterized protein [K08073; EC 3.1.3.32, 2.7.1.78]
- Bma-polg-1 (BM_BM16940): Uncharacterized protein [K02332; EC 2.7.7.7]
- Bma-lig-1 (BM_BM2459): DNA ligase, putative [K10747; EC 6.5.1.1, 6.5.1.6, 6.5.1.7]
- Bm3097 (BM_BM3097): WGR domain containing protein [K28005; EC 2.4.2.30]
- Bma-pole-2.2 (BM_BM3181): DNA polymerase epsilon subunit B, putative [K02325; EC 2.7.7.7]
- Bm3459 (BM_BM3459): Poly, putative [K07759; EC 3.2.1.143]
- Bma-pole-1 (BM_BM3809): DNA polymerase family B, exonuclease domain containing protein [K02324; EC 2.7.7.7]
- Bm394 (BM_BM394): Uncharacterized protein [K03504]
- Bm4868 (BM_BM4868): DNA ligase III, putative [K10776; EC 6.5.1.1]
- Bma-exo-3 (BM_BM5310): exodeoxyribonuclease III family protein [K10771; EC 3.1.11.2]
- Bma-pcn-1 (BM_BM6156): proliferating cell nuclear antigen (PCNA), putative [K04802]
- Bm6632 (BM_BM6632): Uncharacterized protein [K10862; EC 3.1.4.-]
- Bma-ung-1 (BM_BM6882): Uncharacterized protein [K03648; EC 3.2.2.27]
- Bm7037 (BM_BM7037): Uncharacterized protein [K24070; EC 2.4.2.30]
- Bm9124 (BM_BM9124): DNA polymerase epsilon p17 subunit, putative [K02326; EC 2.7.7.7]
- Bm9269 (BM_BM9269): DNA polymerase epsilon p17 subunit, putative [K02326; EC 2.7.7.7]
- Bm9366 (BM_BM9366): Helix-hairpin-helix motif family protein [K03660; EC 3.2.2.-, 4.2.99.18]
